A KEGG organism pathway
Organism: Flavobacterium covae (Prokaryotes > Bacteria > Bacteroidota > Flavobacterium)
Derived from the reference map by orthology, which does not show that the pathway is active here.

## Reaction sequence 1 (genes listed for only part of it)
Step 1: Pyruvate => (R)-2-Methylmalate. Reaction R07399. No gene is listed for this step.
Step 2: (R)-2-Methylmalate <=> 2-Methylmaleate. (R)-2-Methylmalate <=> 2-Methylmaleate + H2O (R03896, EC 4.2.1.35). Catalysed by 3-isopropylmalate/(R)-2-methylmalate dehydratase large subunit: AWN65_09575; 3-isopropylmalate/(R)-2-methylmalate dehydratase small subunit: AWN65_09580.
Step 3: 2-Methylmaleate <=> D-erythro-3-Methylmalate. 2-Methylmaleate + H2O <=> D-erythro-3-Methylmalate (R03898, EC 4.2.1.35). Catalysed by 3-isopropylmalate/(R)-2-methylmalate dehydratase large subunit: AWN65_09575; 3-isopropylmalate/(R)-2-methylmalate dehydratase small subunit: AWN65_09580.
Step 4: D-erythro-3-Methylmalate <=> 2-Oxobutanoate. 2-Oxobutanoate + CO2 + NADH + H+ <=> D-erythro-3-Methylmalate + NAD+ (R00994, EC 1.1.1.85). Catalysed by 3-isopropylmalate dehydrogenase: AWN65_09585.

## Further reactions
- Pyruvate => (S)-2-Acetolactate. (S)-2-Acetolactate + CO2 <=> 2 Pyruvate (R00226, EC 2.2.1.6). Catalysed by acetolactate synthase I/II/III large subunit: AWN65_09740; acetolactate synthase I/III small subunit: AWN65_09735.
- Itaconate <=> Itaconyl-CoA. ATP + Itaconate + CoA <=> ADP + Orthophosphate + Itaconyl-CoA (R02404, EC 6.2.1.5). Catalysed by succinyl-CoA synthetase alpha subunit: AWN65_07800; succinyl-CoA synthetase beta subunit: sucC (AWN65_06690).

The pathway described above: C5-Branched dibasic acid metabolism - Flavobacterium covae
KEGG pathway fcv00660
Class: Metabolism > Carbohydrate metabolism
